Protein biosynthesis > organelle machinery > plastidial ribosome > small ribosomal subunit proteome > component psRPS9
Daucus carota, MapMan bin assignment (PLAZA 5.0)

Identifier: 17.7.2.2.9
Parent bin: Protein biosynthesis > organelle machinery > plastidial ribosome > small ribosomal subunit proteome

Genes assigned to this bin (1):
- DCAR_019501
